Mureine biosynthesis in Suicoccus acidiformans ZY16052

Genome GCF_003546865.1 (Bacilli); 11 of 11 orthologous groups present.

- MurA, UDP-N-acetylglucosamine enolpyruvyl transferase (COG0766; EC 2.5.1.7): CL176_RS00505 (WP_118989554.1, 422 aa), CL176_RS08255 (WP_118990882.1, 433 aa)
- MurB, UDP-N-acetylmuramate dehydrogenase (COG0812; 1.3.1.98): CL176_RS10875 (WP_118991627.1, 299 aa)
- MurC, UDP-N-acetylmuramate-alanine ligase (COG0773; EC 6.3.2.8): CL176_RS03215 (WP_118990032.1, 443 aa)
- MurD, UDP-N-acetylmuramoylalanine-D-glutamate ligase (COG0771; EC 6.3.2.9): CL176_RS08205 (WP_118990872.1, 459 aa)
- MurE, UDP-N-acetylmuramyl tripeptide synthase (COG0769; EC 6.3.2.13): CL176_RS08215 (WP_118990874.1, 499 aa), CL176_RS08305 (WP_118990891.1, 439 aa)
- MurF, UDP-N-acetylmuramyl pentapeptide synthase (COG0770; EC 6.3.2.10): CL176_RS00635 (WP_118989574.1, 463 aa)
- Rfe, UDP-N-acetylmuramyl pentapeptide phosphotransferase/UDP-N-acetylglucosamine-1-phosphate transferase (COG0472; EC 2.7.8.13): CL176_RS08210 (WP_118990873.1, 317 aa), CL176_RS11660 (WP_118991443.1, 333 aa)
- MurG, UDP-N-acetylglucosamine:LPS N-acetylglucosamine transferase (COG0707; EC 2.4.1.227): CL176_RS08200 (WP_118990871.1, 371 aa)
- MurI, Glutamate racemase (COG0796; EC 5.1.1.3): CL176_RS00345 (WP_118989523.1, 219 aa), CL176_RS04690 (WP_118990263.1, 281 aa)
- DdlA, D-alanine-D-alanine ligase (COG1181; EC 6.3.2.4): CL176_RS00630 (WP_118989573.1, 359 aa), CL176_RS01115 (WP_118989664.1, 766 aa)
- Alr, Alanine racemase (COG0787; EC 5.1.1.1): CL176_RS00650 (WP_118989577.1, 398 aa)
